A KEGG organism pathway
Organism: Halarcobacter ebronensis (Prokaryotes > Bacteria > Campylobacterota > Halarcobacter)
Genes are placed on KEGG's reference pathway by orthology. The organism may not use every step.

Reactions
- L-Glutamate => L-Glutamyl 5-phosphate. ATP + L-Glutamate <=> ADP + L-Glutamyl 5-phosphate (R00239, EC 2.7.2.11). Catalysed by glutamate 5-kinase: proB (AEBR_2247).
- L-Glutamyl 5-phosphate => L-Glutamate 5-semialdehyde. L-Glutamate 5-semialdehyde + Orthophosphate + NADP+ <=> L-Glutamyl 5-phosphate + NADPH + H+ (R03313, EC 1.2.1.41). Catalysed by glutamate-5-semialdehyde dehydrogenase: proA (AEBR_0134).

Compounds on the reference map, across all species
CoA; L-Glutamate; Malonyl-CoA; L-Cysteine; L-Proline; Pantetheine; Pantetheine 4'-phosphate; L-Glutamate 5-semialdehyde; L-Glutamyl 5-phosphate; (S)-1-Pyrroline-5-carboxylate; Thienamycin; (5R)-Carbapen-2-em-3-carboxylate; Epithienamycin E; (2S,5S)-trans-Carboxymethylproline; (3S,5S)-Carbapenam-3-carboxylic acid; 8-Dehydroxythienamycin; Northienamycin; OA-6129 B1; OA-6129 B2; N-Acetylthienamycin; Epithienamycin F; OA-6129 A; OA-6129 C; MM 4550; Deacetylepithienamycin F; C20817; C20818; C20819; 2,3-Dihydrothienamycin; C20821; C20822; C20823

Name of this pathway: Carbapenem biosynthesis - Halarcobacter ebronensis
KEGG pathway hebr00332
Class: Metabolism > Biosynthesis of other secondary metabolites

Carbapenems are broad-spectrum beta-lactam antibiotics, which are often considered as the antibiotics of last resort. A naturally occurring carbapenem, thienamycin, was first discovered in Streptomyces cattleya. This diagram shows how a simple carbapenem, carbapenem-3-carboxylate, is synthesized from malonyl-CoA and pyrroline-5-carboxylate. For structurally complex carbapenems, such as thienamycin, olivanic acid, epi-thienamycin and carbapenems of the OA-6129 group, uncertainty remains about the mechanism and timing for the inversion of the C-5 carbapenam bridgehead, the desaturation of the C-2/C-3 bond and the attachment of the C-2 and C-6 side chains.

Related pathways
- Arginine and proline metabolism
